# Sulfur metabolism - Bordetella parapertussis 12822
KEGG pathway bpa00920
Organism: Bordetella parapertussis 12822 (Prokaryotes > Bacteria > Betaproteobacteria > Bordetella)
Genes are placed on KEGG's reference pathway by orthology. The organism may not use every step.
Class: Metabolism > Energy metabolism

Assimilatory sulfate reduction, sulfate => H2S (module M00176, partly present):
Step 1: Sulfate <=> Adenylyl sulfate. ATP + Sulfate <=> Diphosphate + Adenylyl sulfate (R00529, EC 2.7.7.4). Catalysed by sulfate adenylyltransferase subunit 1: cysN (BPP1661); sulfate adenylyltransferase subunit 2: cysD (BPP1660).
Step 2: Adenylyl sulfate => 3'-Phosphoadenylyl sulfate. Reaction R00509. No gene is listed for this step.
Step 3: 3'-Phosphoadenylyl sulfate => Sulfite. Thioredoxin + 3'-Phosphoadenylyl sulfate <=> Thioredoxin disulfide + Sulfite + Adenosine 3',5'-bisphosphate (R02021, EC 1.8.4.8). Catalysed by phosphoadenosine phosphosulfate reductase: cysH (BPP1659).
Step 4: Sulfite <=> Hydrogen sulfide. Hydrogen sulfide + 3 NADP+ + 3 H2O <=> Sulfite + 3 NADPH + 3 H+ (R00858, EC 1.8.1.2). Catalysed by sulfite reductase (NADPH) flavoprotein alpha-component: BPP1823; sulfite reductase (NADPH) hemoprotein beta-component: cysI (BPP0395).

Further reactions:
  3-(Methylthio)propanoyl-CoA => 3-(Methylthio)acryloyl-CoA. 3-(Methylthio)propanoyl-CoA + Acceptor <=> 3-(Methylthio)acryloyl-CoA + Reduced acceptor (R11130, EC 1.3.99.41). Catalysed by 3-(methylsulfanyl)propanoyl-CoA dehydrogenase: BPP3115.
  L-Serine => O-Acetyl-L-serine. L-Serine + Acetyl-CoA <=> O-Acetyl-L-serine + CoA (R00586, EC 2.3.1.30). Catalysed by serine O-acetyltransferase: srpH (BPP2351).
  Thiosulfate => Tetrathionate. 2 Thiosulfate + 2 Ferricytochrome c <=> Tetrathionate + 2 Ferrocytochrome c (R00029, EC 1.8.2.2). Catalysed by thiosulfate dehydrogenase: BPP3004.
  Thiosulfate => Sulfite. Thiosulfate + Cyanide ion <=> Sulfite + Thiocyanate (R01931, EC 2.8.1.1). Catalysed by thiosulfate/3-mercaptopyruvate sulfurtransferase: BPP2448.
  Tetrathionate => Thiosulfate. Tetrathionate + 2 e- <=> 2 Thiosulfate (R10150). Catalysed by tetrathionate reductase subunit A: ttrA (BPP1028); tetrathionate reductase subunit B: ttrB (BPP1030); tetrathionate reductase subunit C: ttrC (BPP1029).
  L-Homoserine => O-Succinyl-L-homoserine. Succinyl-CoA + L-Homoserine <=> CoA + O-Succinyl-L-homoserine (R01777, EC 2.3.1.46). Catalysed by homoserine O-acetyltransferase/O-succinyltransferase: metX (BPP4083).
  Alkanesulfonate => Sulfite. Alkanesulfonate + Reduced FMN + Oxygen <=> Aldehyde + FMN + Sulfite + H2O (R07210, EC 1.14.14.5). Catalysed by FMN reductase: BPP0636.
  Methanesulfonic acid => Sulfite. Methanesulfonic acid + NADH + H+ + Oxygen <=> Formaldehyde + NAD+ + Sulfite + H2O (R09513, EC 1.14.13.111). Catalysed by toluene monooxygenase electron transfer component: BPP0517; methanesulfonate monooxygenase subunit beta: BPP0513.
  Methanesulfonic acid => Sulfite. Methanesulfonic acid + Reduced FMN + Oxygen <=> FMN + Sulfite + H2O + Formaldehyde (R10206, EC 1.14.14.34, 1.14.14.5). Catalysed by FMN reductase: BPP0636.

Other genes on the map:
  cysA (BPP1658): sulfate transport ATP-binding protein [K02045; EC 7.3.2.3]
  cysU (BPP1656): sulfate transport system permease protein [K02046]
  cysW (BPP1657): sulfate transport system permease protein [K02047]
  BPP0090: periplasmic solute-binding protein [K15551]
  BPP0091: ABC transport system permease protein [K15552]
  BPP1225: putative exported protein [K15553]
  BPP1386: putative exported protein [K15553]
  BPP4375: putative exported protein [K15553]
  BPP4409: putative periplasmic protein [K15553]
  BPP1227: probable transmembrane permease ABC transporter protein [K15554]
  BPP1388: permease component of ABC transporter [K15554]
  BPP4377: ABC transporter, permease component [K15554]
  BPP4407: ABC transporter permease protein [K15554]
  BPP1226: probable ATP-binding ABC transporter protein [K15555; EC 7.6.2.14]
  BPP1387: ATP-binding component of ABC transporter [K15555; EC 7.6.2.14]
  BPP4376: ABC-transporter, ATP-binding component [K15555; EC 7.6.2.14]
  BPP4408: ABC transporter ATP-binding protein [K15555; EC 7.6.2.14]
  sbp (BPP1655): sulfate-binding protein precursor [K23163]
